A KEGG organism pathway
Organism: Solimonas sp. K1W22B-7 (Prokaryotes > Bacteria > other Gammaproteobacteria > Solimonas)
Derived from the reference map by orthology, which does not show that the pathway is active here.
Only part of this genome's gene assignments is listed here.

## Genes
- alr (D0B54_13670): alanine racemase [K01775; EC 5.1.1.1]
- D0B54_05070: D-alanine--D-alanine ligase [K01921; EC 6.3.2.4]
- murG (D0B54_05055): UDP-N-acetylglucosamine--N-acetylmuramyl-(pentapeptide) pyrophosphoryl-undecaprenol N-acetylglucosamine transferase [K02563; EC 2.4.1.227]

Name of this pathway: Vancomycin resistance - Solimonas sp. K1W22B-7
KEGG pathway sok01502
Class: Human Diseases > Drug resistance: antimicrobial
